Two-component system - Acinetobacter suaedae
KEGG pathway asue02020
Organism: Acinetobacter suaedae (Prokaryotes > Bacteria > other Gammaproteobacteria > Acinetobacter)
Derived from the reference map by orthology, which does not show that the pathway is active here.
Only part of this genome's gene assignments is listed here.
Class: Environmental Information Processing > Signal transduction

## Interactions and regulation (reference wiring, genes placed by orthology)
Key: -> activation, -| inhibition, => induced expression, =| repressed expression, --- binding, -+- dissociation, ..> indirect effect, -/- lost interaction, ... state change.
Orthophosphate is linked to phoR (relation type not given)
phoR -> phoB (phosphorylation)
phoB => phoA
csrA => F2A31_12745 [barA]
Potassium cation -> F2A31_03615 [kdpD]

## Genes
cydX (F2A31_07355): cytochrome bd-I ubiquinol oxidase subunit X [K00424; EC 7.1.1.7]
cydB (F2A31_07360): cytochrome bd ubiquinol oxidase subunit II [K00426; EC 7.1.1.7]
cydB (F2A31_10665): cytochrome bd ubiquinol oxidase subunit II [K00426; EC 7.1.1.7]
glnD (F2A31_06885): [protein-PII] uridylyltransferase [K00990; EC 2.7.7.59]
phoA (F2A31_07435): alkaline phosphatase [K01077; EC 3.1.3.1]
kdpA (F2A31_03600): potassium-transporting ATPase potassium-binding subunit [K01546]
kdpB (F2A31_03605): potassium-transporting ATPase ATP-binding subunit [K01547; EC 7.2.2.6]
kdpC (F2A31_03610): potassium-transporting ATPase KdpC subunit [K01548]
glnA (F2A31_09985): glutamine synthetase [K01915; EC 6.3.1.2]
dnaA (F2A31_00005): chromosomal replication initiator protein [K02313]
csrA (F2A31_09730): carbon storage regulator [K03563]
uraH (F2A31_06110): 5-hydroxyisourate hydrolase [K07127; EC 3.5.2.17]
uraH (F2A31_10595): 5-hydroxyisourate hydrolase [K07127; EC 3.5.2.17]
phoR (F2A31_00435): two-component system, OmpR family, phosphate regulon sensor histidine kinase PhoR [K07636; EC 2.7.13.3]
baeS (F2A31_02970): two-component system, OmpR family, sensor histidine kinase BaeS [K07642; EC 2.7.13.3]
F2A31_03615: sensor histidine kinase KdpD [K07646; EC 2.7.13.3]
phoB (F2A31_00440): two-component system, OmpR family, phosphate regulon response regulator PhoB [K07657]
ompR (F2A31_01095): two-component system, OmpR family, phosphate regulon response regulator OmpR [K07659]
F2A31_12745: response regulator [K07678; EC 2.7.13.3]
F2A31_05330: tripartite tricarboxylate transporter TctB family protein [K07794]
F2A31_14350: alginate biosynthesis protein [K08082; EC 2.7.13.3]
F2A31_03760: amino acid ABC transporter ATP-binding protein [K10004; EC 7.4.2.1]
